Methane metabolism - Ruegeria sp. THAF33
KEGG pathway rut00680
Organism: Ruegeria sp. THAF33 (Prokaryotes > Bacteria > Alphaproteobacteria > Ruegeria)
Derived from the reference map by orthology, which does not show that the pathway is active here.
Class: Metabolism > Energy metabolism

Methane is metabolized principally by methanotrophs and methanogens in the global carbon cycle. Methanotrophs consume methane as the only source of carbon, while methanogens produce methane as a metabolic byproduct. Methylotrophs, which are microorganisms that can obtain energy for growth by oxidizing one-carbon compounds, such as methanol and methane, are situated between methanotrophs and methanogens. Methanogens can obtain energy for growth by converting a limited number of substrates to methane under anaerobic conditions. Three types of methanogenic pathways are known: CO2 to methane, methanol to methane, and acetate to methane. Methanogens use 2-mercaptoethanesulfonate (CoM; coenzyme M) as the terminal methyl carrier in methanogenesis and have four enzymes for CoM biosynthesis. Coenzyme B-Coenzyme M heterodisulfide reductase (Hdr), requiring for the final reaction steps of methanogenic pathway, is divided into two types: cytoplasmic HdrABC in most methanogens and membrane-bound HdrED in Methanosarcina species. In methanotrophs and methyltrophs methane is oxidized to form formaldehyde, which is at the diverging point for further oxidation to CO2 for energy source and assimilation for biosynthesis. There are three pathways that convert formaldehyde to C2 or C3 compounds: serine pathway, ribulose monophosphate pathway, and xylulose monophosphate pathway. The first two pathways are found in prokaryotes and the third is found in yeast. As a special case of methylotrophs, various amines can be used as carbon sources in trimethylamine metabolism.

## Serine biosynthesis, glycerate-3P => serine (module M00020, complete in this genome)
1) 3-Phospho-D-glycerate => 3-Phosphonooxypyruvate. 3-Phospho-D-glycerate + NAD+ <=> 3-Phosphonooxypyruvate + NADH + H+ (R01513, EC 1.1.1.95). Catalysed by D-3-phosphoglycerate dehydrogenase / 2-oxoglutarate reductase: ghrB2 (FIU92_13610), serA (FIU92_14955).
2) 3-Phosphonooxypyruvate => O-Phospho-L-serine. O-Phospho-L-serine + 2-Oxoglutarate <=> 3-Phosphonooxypyruvate + L-Glutamate (R04173, EC 2.6.1.52). Catalysed by phosphoserine aminotransferase: serC (FIU92_14960).
3) O-Phospho-L-serine => L-Serine. O-Phospho-L-serine + H2O <=> L-Serine + Orthophosphate (R00582, EC 3.1.3.3). Catalysed by phosphoserine phosphatase: serB (FIU92_14945).

## Formaldehyde assimilation, serine pathway (module M00346, partly present)
1) Glycine => L-Serine. 5,10-Methylenetetrahydrofolate + Glycine + H2O <=> Tetrahydrofolate + L-Serine (R00945, EC 2.1.2.1). Catalysed by glycine hydroxymethyltransferase: glyA1 (FIU92_04480), glyA3 (FIU92_19820), glyA4 (FIU92_19870), glyA2 (FIU92_18105).
2) L-Serine => Hydroxypyruvate. L-Serine + Glyoxylate <=> Hydroxypyruvate + Glycine (R00588, EC 2.6.1.45). Catalysed by alanine-glyoxylate transaminase / serine-glyoxylate transaminase / serine-pyruvate transaminase: FIU92_03845, FIU92_20540.
3) Hydroxypyruvate => D-Glycerate. Reaction R01388. No gene is listed for this step.
4) D-Glycerate => 2-Phospho-D-glycerate. D-Glycerate + ATP <=> 2-Phospho-D-glycerate + ADP (R08572, EC 2.7.1.165). Catalysed by glycerate 2-kinase: ttuD (FIU92_12040).
5) 2-Phospho-D-glycerate <=> Phosphoenolpyruvate. 2-Phospho-D-glycerate <=> Phosphoenolpyruvate + H2O (R00658, EC 4.2.1.11). Catalysed by enolase 1/2/3: eno (FIU92_08935).
6) Phosphoenolpyruvate => Oxaloacetate. Reaction R00345. No gene is listed for this step.
7) Oxaloacetate => (S)-Malate. (S)-Malate + NAD+ <=> Oxaloacetate + NADH + H+ (R00342, EC 1.1.1.37). Catalysed by malate dehydrogenase: mdh2 (FIU92_05010), mdh1 (FIU92_01305).
8) (S)-Malate => L-Malyl-CoA. ATP + (S)-Malate + CoA <=> ADP + Orthophosphate + L-Malyl-CoA (R01256, EC 6.2.1.9). Catalysed by malate-CoA ligase subunit alpha: sucD2 (FIU92_19880); malate-CoA ligase subunit beta: sucC2 (FIU92_19885).
9) L-Malyl-CoA => Glyoxylate. L-Malyl-CoA <=> Acetyl-CoA + Glyoxylate (R00473, EC 4.1.3.24). Catalysed by malyl-CoA/(S)-citramalyl-CoA lyase: mcl3 (FIU92_19865), mcl2 (FIU92_13270).
10) Glyoxylate => Glycine. Reaction R00588 (FIU92_03845, FIU92_20540), as in step 2 of module M00346.

## Further reactions
Acetate <=> Acetyl phosphate. ATP + Acetate <=> ADP + Acetyl phosphate (R00315, EC 2.7.2.1). Catalysed by acetate kinase: ackA (FIU92_19360).
Acetyl phosphate <=> Acetyl-CoA. Acetyl-CoA + Orthophosphate <=> CoA + Acetyl phosphate (R00230, EC 2.3.1.8). Catalysed by phosphate acetyltransferase: pta1 (FIU92_14355).
Acetate <=> Acetyl-CoA. ATP + Acetate + CoA <=> AMP + Diphosphate + Acetyl-CoA (R00235, EC 6.2.1.1). Catalysed by acetyl-CoA synthetase: acsA2 (FIU92_06195), acsA3 (FIU92_11060).
(2R)-3-Sulfolactate => 3-Sulfopyruvate. (2R)-3-Sulfolactate + NAD+ <=> 3-Sulfopyruvate + NADH + H+ (R07136, EC 1.1.1.37). Catalysed by malate dehydrogenase: mdh2, mdh1.
3-Sulfopyruvate => Sulfoacetaldehyde. 3-Sulfopyruvate <=> Sulfoacetaldehyde + CO2 (R05774, EC 4.1.1.79). Catalysed by sulfopyruvate decarboxylase subunit alpha: FIU92_07890; sulfopyruvate decarboxylase subunit beta: FIU92_07885.
Trimethylamine => 2-(Methylthio)ethanesulfonate. Trimethylamine + Coenzyme M <=> 2-(Methylthio)ethanesulfonate + Dimethylamine (R09124, EC 2.1.1.250). Catalysed by trimethylamine---corrinoid protein Co-methyltransferase: FIU92_06675, FIU92_08170, FIU92_10855, FIU92_18075, FIU92_10500, FIU92_12380, FIU92_03045.
Glycerone phosphate <=> D-Fructose 1,6-bisphosphate. D-Fructose 1,6-bisphosphate <=> Glycerone phosphate + D-Glyceraldehyde 3-phosphate (R01068, EC 4.1.2.13). Catalysed by fructose-bisphosphate aldolase, class I: fda (FIU92_07170); fructose-bisphosphate aldolase, class II: fba (FIU92_13745).
D-Fructose 1,6-bisphosphate => D-Fructose 6-phosphate. D-Fructose 1,6-bisphosphate + H2O <=> D-Fructose 6-phosphate + Orthophosphate (R00762, EC 3.1.3.11). Catalysed by fructose-1,6-bisphosphatase II / sedoheptulose-1,7-bisphosphatase: glpX (FIU92_05200).
D-arabino-Hex-3-ulose 6-phosphate <=> D-Fructose 6-phosphate (R05339, EC 5.3.1.27). Catalysed by 6-phospho-3-hexuloisomerase: hxlB (FIU92_21995).
L-Serine => 5,10-Methylenetetrahydromethanopterin. L-Serine + 5,6,7,8-Tetrahydromethanopterin <=> 5,10-Methylenetetrahydromethanopterin + Glycine + H2O (R09099, EC 2.1.2.1). Catalysed by glycine hydroxymethyltransferase: glyA1, glyA3, glyA4, glyA2.
2-Phospho-D-glycerate <=> 3-Phospho-D-glycerate (R01518, EC 5.4.2.12). Catalysed by 2,3-bisphosphoglycerate-independent phosphoglycerate mutase: gpmI (FIU92_18705).
Formate => CO2. Formate + NAD+ <=> H+ + CO2 + NADH (R00519, EC 1.17.1.9). Catalysed by formate dehydrogenase major subunit: fdhF (FIU92_03325), fdoG (FIU92_06110); formate dehydrogenase iron-sulfur subunit: fdhB1 (FIU92_06105); formate dehydrogenase subunit gamma: fdoI (FIU92_06095); formate dehydrogenase beta subunit: nqo1 (FIU92_03320).
S-(Hydroxymethyl)glutathione => S-Formylglutathione. S-(Hydroxymethyl)glutathione + NAD+ <=> S-Formylglutathione + NADH + H+ (R06983, EC 1.1.1.284). Catalysed by S-(hydroxymethyl)glutathione dehydrogenase / alcohol dehydrogenase: flhA1 (FIU92_15720).
S-Formylglutathione => Formate. S-Formylglutathione + H2O <=> Formate + Glutathione (R00527, EC 3.1.2.12). Catalysed by S-formylglutathione hydrolase: fghA (FIU92_18790).
Methylamine => N-Methyl-L-glutamate. Methylamine + L-Glutamate <=> Ammonia + N-Methyl-L-glutamate (R01586, EC 2.1.1.21). Catalysed by methylamine---glutamate N-methyltransferase subunit A: purF1 (FIU92_04950); methylamine---glutamate N-methyltransferase subunit B: FIU92_04955; methylamine---glutamate N-methyltransferase subunit C: gltA1 (FIU92_04960).
N-Methyl-L-glutamate => Formaldehyde. N-Methyl-L-glutamate + Acceptor + H2O <=> L-Glutamate + Formaldehyde + Reduced acceptor (R00609, EC 1.5.99.5). Catalysed by methylglutamate dehydrogenase subunit A: soxB2 (FIU92_19480); methylglutamate dehydrogenase subunit B: FIU92_19475; methylglutamate dehydrogenase subunit C: gcvT3 (FIU92_19470); methylglutamate dehydrogenase subunit D: FIU92_19465.

## Compounds on the reference map, across all species
CO2; Pyruvate; Acetyl-CoA; Acetate; Oxaloacetate; Glycine; Glyoxylate; Formate; L-Serine; Formaldehyde; Phosphoenolpyruvate; L-Tyrosine; D-Fructose 6-phosphate; Tetrahydrofolate; Glycerone phosphate; D-Glyceraldehyde 3-phosphate; Methanol; 5,10-Methylenetetrahydrofolate; (S)-Malate; Hydroxypyruvate; Glycerone; 3-Phospho-D-glycerate; D-Ribulose 5-phosphate; Methylamine; Acetyl phosphate; D-Xylulose 5-phosphate; CO; D-Glycerate; 2-Oxoadipate; D-Fructose 1,6-bisphosphate; Tyramine; Dimethylamine; Trimethylamine; Sulfoacetaldehyde; 2-Phospho-D-glycerate; Methanofuran; Coenzyme F420; Formylmethanofuran; O-Phospho-L-serine; S-Formylglutathione; N-Methyl-L-glutamate; Reduced coenzyme F420; Trimethylamine N-oxide; 5,6,7,8-Tetrahydromethanopterin; 5-Formyl-5,6,7,8-tetrahydromethanopterin; Methane; 3-Phosphonooxypyruvate; Coenzyme M; 2-(Methylthio)ethanesulfonate; 5,10-Methenyltetrahydromethanopterin; L-Malyl-CoA; 5,10-Methylenetetrahydromethanopterin; 5-Methyl-5,6,7,8-tetrahydromethanopterin; Coenzyme B; 5-Amino-6-(1-D-ribitylamino)uracil; Coenzyme M 7-mercaptoheptanoylthreonine-phosphate heterodisulfide; 3-Sulfopyruvate; D-arabino-Hex-3-ulose 6-phosphate; (2R)-O-Phospho-3-sulfolactate; (2R)-3-Sulfolactate; S-(Hydroxymethyl)glutathione; (R)-(Homo)2-citrate; 2-Oxopimelate; 2-Oxosuberate; 7-Oxoheptanoic acid; 7-Mercaptoheptanoic acid; 7-Mercaptoheptanoylthreonine; (-)-threo-Iso(homo)2-citrate; (R)-(Homo)3-citrate; (-)-threo-Iso(homo)3-citrate; 5-Methyl-H4SPT; Tetrahydrosarcinapterin; Coenzyme F420-3; Coenzyme F420-1; Coenzyme F420-0; 7,8-Didemethyl-8-hydroxy-5-deazariboflavin; (2S)-Lactyl-2-diphospho-5'-guanosine; (2S)-2-Phospholactate; cis-(Homo)2-aconitate; cis-(Homo)3-aconitate; gamma-Glutamyltyramine; (5-Formylfuran-3-yl)methyl phosphate; [5-(Aminomethyl)furan-3-yl]methyl phosphate; [5-(Aminomethyl)furan-3-yl]methyl diphosphate; (4-{4-[2-(gamma-L-Glutamylamino)ethyl]phenoxymethyl}furan-2-yl)methanamine; 5-Amino-5-(4-hydroxybenzyl)-6-(D-ribitylimino)-5,6-dihydrouracil; Dehydro coenzyme F420-0; Enolpyruvoyl-2-diphospho-5'-guanosine

## Modules complete in this genome
Serine biosynthesis, glycerate-3P => serine (M00020)

## Related pathways
Glycolysis / Gluconeogenesis; Pentose phosphate pathway; Glycine, serine and threonine metabolism; Lysine biosynthesis; Glyoxylate and dicarboxylate metabolism; Other carbon fixation pathways; Riboflavin metabolism; Folate biosynthesis; Nitrogen metabolism; Sulfur metabolism
